MapMan bin: Lipid metabolism > sphingolipid biosynthesis > serine C-palmitoyltransferase complex > catalytic subunit LCB1
Species: Vaccinium macrocarpon
Database: MapMan bin assignment (PLAZA 5.0)
Identifier: 5.4.1.1
Parent bin: Lipid metabolism > sphingolipid biosynthesis > serine C-palmitoyltransferase complex

Genes assigned to this bin (3):
- vmacro08505
- vmacro22602
- vmacro18084
